MapMan bin: Protein biosynthesis > ribosome biogenesis > large ribosomal subunit (LSU) > LSU processome > pre-60S ribosomal subunit nuclear assembly > ARPF2-ARRS1 assembly complex > component ARPF2
Species: Physcomitrium patens
Database: MapMan bin assignment (PLAZA 5.0)
Identifier: 17.1.2.2.1.11.1
Parent bin: Protein biosynthesis > ribosome biogenesis > large ribosomal subunit (LSU) > LSU processome > pre-60S ribosomal subunit nuclear assembly > ARPF2-ARRS1 assembly complex

Genes assigned to this bin (2):
- LOC112281228 (ribosome production factor 2 homolog)
- Pp3c26_6490
